Organism: Mus musculus
Source: Rat Genome Database disease ontology annotations
Evidence codes: ISO sequence orthology

Genes annotated directly (1):
- Tmc8 (transmembrane channel-like gene family 8): ISO from ClinVar PMID:12426567 | susceptibility, ISO from OMIM

Disease: Epidermodysplasia Verruciformis 2
Identifier: DOID:9006415
Synonyms: EPIDERMODYSPLASIA VERRUCIFORMIS, SUSCEPTIBILITY TO, 2; EV2; TMC8-RELATED CONDITION
Parent terms: is a epidermodysplasia verruciformis
